UDP-N-acetyl-alpha-D-glucosamine biosynthesis in Bos taurus

Class: Nucleotide-sugar biosynthesis. Proteins placed by automatic annotation (unreviewed entries).

Sub-pathway: N-acetyl-alpha-D-glucosamine 1-phosphate from alpha-D-glucosamine 6-phosphate (route I)
Step 1 of 2: glucosamine-phosphate N-acetyltransferase (EC 2.3.1.4). Genes: GNPNAT1 (Q08DV2)
  D-glucosamine 6-phosphate + acetyl-CoA = N-acetyl-D-glucosamine 6-phosphate + CoA + H(+) [RHEA:10292]
Step 2 of 2: phosphoacetylglucosamine mutase (EC 5.4.2.3). Genes: PGM3 (F1MS56)
  N-acetyl-alpha-D-glucosamine 1-phosphate = N-acetyl-D-glucosamine 6-phosphate [RHEA:23804]

Sub-pathway: alpha-D-glucosamine 6-phosphate from D-fructose 6-phosphate
Step 1 of 1: glucosamine-6-phosphate deaminase (EC 3.5.99.6). Genes: GNPDA1 (A1L5B3), GNPDA2 (A0A3Q1LKG9)
  alpha-D-glucosamine 6-phosphate + H2O = beta-D-fructose 6-phosphate + NH4(+) [RHEA:12172]
Step 1 of 1: glutamine--fructose-6-phosphate transaminase (isomerizing) (EC 2.6.1.16). Genes: GFPT1 (A8E645), GFPT2 (A0A3Q1MD36)
  D-fructose 6-phosphate + L-glutamine = D-glucosamine 6-phosphate + L-glutamate [RHEA:13237]
